A KEGG organism pathway
Organism: Halomonas qaidamensis (Prokaryotes > Bacteria > other Gammaproteobacteria > Halomonas)
Genes are placed on KEGG's reference pathway by orthology. The organism may not use every step.

## Reactions
* L-Asparagine => L-Aspartate. L-Asparagine + H2O <=> L-Aspartate + Ammonia (R00485, EC 3.5.1.1). Catalysed by L-asparaginase: K1Y77_07555, K1Y77_13205.
* 3-Cyano-L-alanine => gamma-Glutamyl-beta-cyanoalanine. 3-Cyano-L-alanine + L-Glutamate <=> gamma-Glutamyl-beta-cyanoalanine + H2O (R03970, EC 2.3.2.2). Catalysed by gamma-glutamyltranspeptidase / glutathione hydrolase: K1Y77_04125, ggt (K1Y77_07490).
* 3-Aminopropiononitrile => gamma-Glutamyl-beta-aminopropiononitrile. 3-Aminopropiononitrile + L-Glutamate <=> gamma-Glutamyl-beta-aminopropiononitrile + H2O (R03971, EC 2.3.2.2). Catalysed by gamma-glutamyltranspeptidase / glutathione hydrolase: K1Y77_04125, ggt.
* Glycine <=> L-Serine. 5,10-Methylenetetrahydrofolate + Glycine + H2O <=> Tetrahydrofolate + L-Serine (R00945, EC 2.1.2.1). Catalysed by glycine hydroxymethyltransferase: K1Y77_11590.

This pathway is Cyanoamino acid metabolism - Halomonas qaidamensis.
KEGG pathway hqd00460
Class: Metabolism > Metabolism of other amino acids
